Pathway: Cyanoamino acid metabolism - Brevundimonas mediterranea
KEGG pathway bmed00460
Organism: Brevundimonas mediterranea (Prokaryotes > Bacteria > Alphaproteobacteria > Brevundimonas)
Derived from the reference map by orthology, which does not show that the pathway is active here.
Class: Metabolism > Metabolism of other amino acids

Reactions
* L-Asparagine => L-Aspartate. L-Asparagine + H2O <=> L-Aspartate + Ammonia (R00485, EC 3.5.1.1). Catalysed by L-asparaginase / beta-aspartyl-peptidase: GYM46_05735, GYM46_08770.
* 3-Cyano-L-alanine => gamma-Glutamyl-beta-cyanoalanine. 3-Cyano-L-alanine + L-Glutamate <=> gamma-Glutamyl-beta-cyanoalanine + H2O (R03970, EC 2.3.2.2). Catalysed by gamma-glutamyltranspeptidase / glutathione hydrolase: GYM46_06680, GYM46_12980.
* 3-Aminopropiononitrile => gamma-Glutamyl-beta-aminopropiononitrile. 3-Aminopropiononitrile + L-Glutamate <=> gamma-Glutamyl-beta-aminopropiononitrile + H2O (R03971, EC 2.3.2.2). Catalysed by gamma-glutamyltranspeptidase / glutathione hydrolase: GYM46_06680, GYM46_12980.
* Dhurrin => (S)-4-Hydroxymandelonitrile. Dhurrin + H2O <=> (S)-4-Hydroxymandelonitrile + beta-D-Glucose (R10035, EC 3.2.1.21). Catalysed by beta-glucosidase: GYM46_01325, GYM46_04380, GYM46_11985, GYM46_12250.
* Glycine <=> L-Serine. 5,10-Methylenetetrahydrofolate + Glycine + H2O <=> Tetrahydrofolate + L-Serine (R00945, EC 2.1.2.1). Catalysed by glycine hydroxymethyltransferase: GYM46_16180.
* Prunasin => Mandelonitrile. Prunasin + H2O <=> Mandelonitrile + D-Glucose (R02558, EC 3.2.1.21). Catalysed by beta-glucosidase: GYM46_01325, GYM46_04380, GYM46_11985, GYM46_12250.
* Amygdalin => Prunasin. Prunasin + D-Glucose <=> Amygdalin + H2O (R02985, EC 3.2.1.21). Catalysed by beta-glucosidase: GYM46_01325, GYM46_04380, GYM46_11985, GYM46_12250.
* Lotaustralin => (2R)-2-Hydroxy-2-methylbutanenitrile. Lotaustralin + H2O <=> (2R)-2-Hydroxy-2-methylbutanenitrile + beta-D-Glucose (R10039, EC 3.2.1.21). Catalysed by beta-glucosidase: GYM46_01325, GYM46_04380, GYM46_11985, GYM46_12250.
* Linamarin => Acetone cyanohydrin. Linamarin + H2O <=> Acetone cyanohydrin + beta-D-Glucose (R10040, EC 3.2.1.21). Catalysed by beta-glucosidase: GYM46_01325, GYM46_04380, GYM46_11985, GYM46_12250.
